# Photosynthesis > photorespiration > hydroxypyruvate reductase activities > peroxisomal hydroxypyruvate reductase (HPR1)

Organism: Vaccinium macrocarpon
Source: MapMan bin assignment (PLAZA 5.0)

Genes assigned to this bin (1):
- vmacro17343

Identifier: 1.3.6.1
Parent bin: Photosynthesis > photorespiration > hydroxypyruvate reductase activities
